A KEGG organism pathway
Organism: Nitratidesulfovibrio vulgaris Miyazaki F (Prokaryotes > Bacteria > Thermodesulfobacteriota > Nitratidesulfovibrio)
Projected from a reference pathway through KEGG orthologs, so not all of it need apply to this organism.

[Reactions]
D-Glucose 1-phosphate => dTDP-glucose. dTTP + D-Glucose 1-phosphate <=> Diphosphate + dTDP-glucose (R02328, EC 2.7.7.24). Catalysed by glucose-1-phosphate thymidylyltransferase: DvMF_1381.
dTDP-glucose => dTDP-4-oxo-6-deoxy-D-glucose. dTDP-glucose <=> dTDP-4-oxo-6-deoxy-D-glucose + H2O (R06513, EC 4.2.1.46). Catalysed by dTDP-glucose 4,6-dehydratase: DvMF_0141.

Name of this pathway: Acarbose and validamycin biosynthesis - Nitratidesulfovibrio vulgaris Miyazaki F
KEGG pathway dvm00525
Class: Metabolism > Biosynthesis of other secondary metabolites
